NOL8
Organism: Homo sapiens
Evidence: text mining, prediction, high-throughput screens or automatic expansion of pathway diagrams; not curated as such by hand
Identifier: Q76FK4
Protein name: Nucleolar protein 8

Text-mined or predicted regulation:
Transcription factors without a cited paper, each regulates transcription of NOL8: E2F1, MAX, MYC, USF1, USF2 [ENCODE-proximal]; ETS1, GATA3, MITF, RUNX1, STAT1 [PAZAR, DoRothEA confidence D]; GLYR1, SREBF1 [ReMap, DoRothEA confidence D]